Phosphatidylethanolamine biosynthesis in Merops nubicus

Class: Phospholipid metabolism. Proteins placed by automatic annotation (unreviewed entries).

Other members. Genes: N331_08764 (A0A091RR17)
